Protoporphyrin-IX biosynthesis in Jeotgalibacillus alimentarius

Class: Porphyrin-containing compound metabolism. Proteins placed by automatic annotation (unreviewed entries).

Sub-pathway: 5-aminolevulinate from L-glutamyl-tRNA(Glu)
Step 1 of 2: glutamyl-tRNA reductase (EC 1.2.1.70). Genes: hemA (KP77_02850, A0A0C2SH55)
  (S)-4-amino-5-oxopentanoate + tRNA(Glu) + NADP(+) = L-glutamyl-tRNA(Glu) + NADPH + H(+) [RHEA:12344]
Step 2 of 2: glutamate-1-semialdehyde 2,1-aminomutase (EC 5.4.3.8). Genes: hemL (KP77_02900, A0A0C2SH60), hemL (KP77_14330, A0A0C2W427)
  (S)-4-amino-5-oxopentanoate = 5-aminolevulinate [RHEA:14265]

Sub-pathway: coproporphyrinogen-III from 5-aminolevulinate
Step 1 of 4: porphobilinogen synthase (EC 4.2.1.24). Genes: KP77_02890 (A0A0C2WB68)
  2 5-aminolevulinate = porphobilinogen + 2 H2O + H(+) [RHEA:24064]
Step 4 of 4: uroporphyrinogen decarboxylase (EC 4.1.1.37). Genes: hemE (KP77_15140, A0A0C2S806)
  uroporphyrinogen III + 4 H(+) = coproporphyrinogen III + 4 CO2 [RHEA:19865]
